# Aminobenzoate degradation - Sulfurospirillum deleyianum
KEGG pathway sdl00627
Organism: Sulfurospirillum deleyianum (Prokaryotes > Bacteria > Campylobacterota > Sulfurospirillum)
Genes are placed on KEGG's reference pathway by orthology. The organism may not use every step.
Class: Metabolism > Xenobiotics biodegradation and metabolism

Reactions
Benzoyl phosphate => Benzoate. Benzoyl phosphate + H2O <=> Benzoate + Orthophosphate (R01421, EC 3.6.1.7). Catalysed by acylphosphatase: Sdel_1047.
Phenol => 4-Hydroxybenzoate. 4-Hydroxybenzoate <=> Phenol + CO2 (R01238, EC 4.1.1.61). Catalysed by flavin prenyltransferase: Sdel_1285.
